Fatty acid biosynthesis in Campylobacter jejuni subsp. jejuni NCTC 11168 = ATCC 700819

Class: Lipid metabolism. Proteins placed by automatic annotation (unreviewed entries).

Member: enoyl-[acyl-carrier-protein] reductase (NADH) (EC 1.3.1.9). Genes: fabI (Cj1400c, Q0P8L4)
  a 2,3-saturated acyl-[ACP] + NAD(+) = a (2E)-enoyl-[ACP] + NADH + H(+) [RHEA:10240]
Member: 3-oxoacyl-[acyl-carrier-protein] reductase (EC 1.1.1.100). Genes: fabG (Cj0435, Q0PB75)
  a (3R)-hydroxyacyl-[ACP] + NADP(+) = a 3-oxoacyl-[ACP] + NADPH + H(+) [RHEA:17397]
Member: beta-ketoacyl-[acyl-carrier-protein] synthase I (EC 2.3.1.41); beta-ketoacyl-[acyl-carrier-protein] synthase II (EC 2.3.1.179). Genes: fabF (Cj0442, Q0PB68)
  a fatty acyl-[ACP] + malonyl-[ACP] + H(+) = a 3-oxoacyl-[ACP] + holo-[ACP] + CO2 [RHEA:22836]
  (9Z)-hexadecenoyl-[ACP] + malonyl-[ACP] + H(+) = 3-oxo-(11Z)-octadecenoyl-[ACP] + holo-[ACP] + CO2 [RHEA:55040]
Other members. Genes: accB (Cj1291c, Q0P8W6)
